Riboflavin biosynthesis in Salipiger mucosus DSM 16094

Class: Cofactor biosynthesis. Proteins placed by automatic annotation (unreviewed entries).

Sub-pathway: 2-hydroxy-3-oxobutyl phosphate from D-ribulose 5-phosphate
Step 1 of 1: 3,4-dihydroxy-2-butanone-4-phosphate synthase (EC 4.1.99.12). Genes: ribB (Salmuc_02394, S9S741)
  D-ribulose 5-phosphate = (2S)-2-hydroxy-3-oxobutyl phosphate + formate + H(+) [RHEA:18457]

Sub-pathway: 5-amino-6-(D-ribitylamino)uracil from GTP
Step 1 of 4: GTP cyclohydrolase II (EC 3.5.4.25). Genes: ribA (Salmuc_00854, S9R2C2)
  GTP + 4 H2O = 2,5-diamino-6-hydroxy-4-(5-phosphoribosylamino)-pyrimidine + formate + 2 phosphate + 3 H(+) [RHEA:23704]
Step 2 of 4: diaminohydroxyphosphoribosylaminopyrimidine deaminase (EC 3.5.4.26); 5-amino-6-(5-phosphoribosylamino)uracil reductase (EC 1.1.1.193). Genes: Salmuc_04856 (S9S5Z3)
  2,5-diamino-6-hydroxy-4-(5-phosphoribosylamino)-pyrimidine + H2O + H(+) = 5-amino-6-(5-phospho-D-ribosylamino)uracil + NH4(+) [RHEA:21868]
  5-amino-6-(5-phospho-D-ribitylamino)uracil + NADP(+) = 5-amino-6-(5-phospho-D-ribosylamino)uracil + NADPH + H(+) [RHEA:17845]

Sub-pathway: riboflavin from 2-hydroxy-3-oxobutyl phosphate and 5-amino-6-(D-ribitylamino)uracil
Step 1 of 2: 6,7-dimethyl-8-ribityllumazine synthase (EC 2.5.1.78). Genes: ribH (Salmuc_01138, S9Q7V0), ribH (Salmuc_02395, S9RVK6)
  (2S)-2-hydroxy-3-oxobutyl phosphate + 5-amino-6-(D-ribitylamino)uracil = 6,7-dimethyl-8-(1-D-ribityl)lumazine + phosphate + 2 H2O + H(+) [RHEA:26152]

Not placed at a step:
Other members. Genes: Salmuc_00452 (S9RET8)
